Peptidoglycan biosynthesis in Enterococcus casseliflavus EC20

Class: Cell wall biogenesis. Proteins placed by automatic annotation (unreviewed entries).

Member: D-alanine--D-alanine ligase (EC 6.3.2.4). Genes: ddl (ECBG_02392, C9AB64), ddl (ECBG_02849, C9ACH1)
  2 D-alanine + ATP = D-alanyl-D-alanine + ADP + phosphate + H(+) [RHEA:11224]
Member: UDP-N-acetylmuramate dehydrogenase (EC 1.3.1.98). Genes: murB (ECBG_02685, C9AC07)
  UDP-N-acetyl-alpha-D-muramate + NADP(+) = UDP-N-acetyl-3-O-(1-carboxyvinyl)-alpha-D-glucosamine + NADPH + H(+) [RHEA:12248]
Member: glutamate racemase (EC 5.1.1.3). Genes: murI (ECBG_01061, C9A8I1)
  L-glutamate = D-glutamate [RHEA:12813]
Member: UDP-N-acetylmuramoyl-L-alanine--D-glutamate ligase (EC 6.3.2.9). Genes: murD (ECBG_02832, C9ACF4)
  UDP-N-acetyl-alpha-D-muramoyl-L-alanine + D-glutamate + ATP = UDP-N-acetyl-alpha-D-muramoyl-L-alanyl-D-glutamate + ADP + phosphate + H(+) [RHEA:16429]
Member: UDP-N-acetylglucosamine 1-carboxyvinyltransferase (EC 2.5.1.7). Genes: murA (ECBG_02577, C9ABP9), murA (ECBG_02793, C9ACB5)
  phosphoenolpyruvate + UDP-N-acetyl-alpha-D-glucosamine = UDP-N-acetyl-3-O-(1-carboxyvinyl)-alpha-D-glucosamine + phosphate [RHEA:18681]
Member: phospho-N-acetylmuramoyl-pentapeptide-transferase (EC 2.7.8.13). Genes: mraY (ECBG_02831, C9ACF3)
  UDP-N-acetyl-alpha-D-muramoyl-L-alanyl-gamma-D-glutamyl-L-lysyl-D-alanyl-D-alanine + di-trans,octa-cis-undecaprenyl phosphate = Mur2Ac(oyl-L-Ala-gamma-D-Glu-L-Lys-D-Ala-D-Ala)-di-trans,octa-cis-undecaprenyl diphosphate + UMP [RHEA:21920]
Member: undecaprenyldiphospho-muramoylpentapeptide beta-N-acetylglucosaminyltransferase (EC 2.4.1.227). Genes: murG (ECBG_02833, C9ACF5)
  Mur2Ac(oyl-L-Ala-gamma-D-Glu-L-Lys-D-Ala-D-Ala)-di-trans,octa-cis-undecaprenyl diphosphate + UDP-N-acetyl-alpha-D-glucosamine = beta-D-GlcNAc-(1->4)-Mur2Ac(oyl-L-Ala-gamma-D-Glu-L-Lys-D-Ala-D-Ala)-di-trans,octa-cis-undecaprenyl diphosphate + UDP + H(+) [RHEA:23192]
Member: UDP-N-acetylmuramate--L-alanine ligase (EC 6.3.2.8). Genes: murC (ECBG_00865, C9A7Y5)
  UDP-N-acetyl-alpha-D-muramate + L-alanine + ATP = UDP-N-acetyl-alpha-D-muramoyl-L-alanine + ADP + phosphate + H(+) [RHEA:23372]
Member: UDP-N-acetylmuramoyl-tripeptide--D-alanyl-D-alanine ligase (EC 6.3.2.10). Genes: murF (ECBG_02393, C9AB65)
  D-alanyl-D-alanine + UDP-N-acetyl-alpha-D-muramoyl-L-alanyl-gamma-D-glutamyl-meso-2,6-diaminopimelate + ATP = UDP-N-acetyl-alpha-D-muramoyl-L-alanyl-gamma-D-glutamyl-meso-2,6-diaminopimeloyl-D-alanyl-D-alanine + ADP + phosphate + H(+) [RHEA:28374]
  UDP-N-acetyl-alpha-D-muramoyl-L-alanyl-gamma-D-glutamyl-L-lysine + D-alanyl-D-alanine + ATP = UDP-N-acetyl-alpha-D-muramoyl-L-alanyl-gamma-D-glutamyl-L-lysyl-D-alanyl-D-alanine + ADP + phosphate + H(+) [RHEA:16085]
Member: lipid II isoglutaminyl synthase (glutamine-hydrolyzing) (EC 6.3.5.13); glutaminase (EC 3.5.1.2). Genes: gatD (ECBG_02347, C9AB19)
  beta-D-GlcNAc-(1->4)-Mur2Ac(oyl-L-Ala-gamma-D-Glu-L-Lys-D-Ala-D-Ala)-di-trans,octa-cis-undecaprenyl diphosphate + L-glutamine + ATP + H2O = beta-D-GlcNAc-(1->4)-Mur2Ac(oyl-L-Ala-D-isoglutaminyl-L-Lys-D-Ala-D-Ala)-di-trans,octa-cis-undecaprenyl diphosphate + L-glutamate + ADP + phosphate + H(+) [RHEA:57928]
  L-glutamine + H2O = L-glutamate + NH4(+) [RHEA:15889]
Member: lipid II isoglutaminyl synthase (glutamine-hydrolyzing) (EC 6.3.5.13). Genes: murT (ECBG_02348, C9AB20)
  beta-D-GlcNAc-(1->4)-Mur2Ac(oyl-L-Ala-gamma-D-Glu-L-Lys-D-Ala-D-Ala)-di-trans,octa-cis-undecaprenyl diphosphate + L-glutamine + ATP + H2O = beta-D-GlcNAc-(1->4)-Mur2Ac(oyl-L-Ala-D-isoglutaminyl-L-Lys-D-Ala-D-Ala)-di-trans,octa-cis-undecaprenyl diphosphate + L-glutamate + ADP + phosphate + H(+) [RHEA:57928]
  beta-D-GlcNAc-(1->4)-Mur2Ac(oyl-L-Ala-gamma-D-O-P-Glu-L-Lys-D-Ala-D-Ala)-di-trans,octa-cis-undecaprenyl diphosphate + NH4(+) = beta-D-GlcNAc-(1->4)-Mur2Ac(oyl-L-Ala-D-isoglutaminyl-L-Lys-D-Ala-D-Ala)-di-trans,octa-cis-undecaprenyl diphosphate + phosphate + H(+) [RHEA:57932]
  beta-D-GlcNAc-(1->4)-Mur2Ac(oyl-L-Ala-gamma-D-Glu-L-Lys-D-Ala-D-Ala)-di-trans,octa-cis-undecaprenyl diphosphate + ATP = beta-D-GlcNAc-(1->4)-Mur2Ac(oyl-L-Ala-gamma-D-O-P-Glu-L-Lys-D-Ala-D-Ala)-di-trans,octa-cis-undecaprenyl diphosphate + ADP [RHEA:59488]
Other members. Genes: ECBG_01884 (C9A4E9), murE (ECBG_02266, C9AAT8), ECBG_02757 (C9AC79), ECBG_03155 (C9ADC7)
